Threonine and Lysine Metabolism in Brachybacterium squillarum M 6 3
Subsystem of EMBL GEMs Brachybacterium squillarum M 6 3, a genome-scale metabolic model of Brachybacterium squillarum M 6 3. It holds 12 reactions and 15 genes.
The model file names no subsystems; reactions are grouped by the subsystem or pathway that their identifiers have in BiGG, VMH, KEGG or MetaCyc, so a group may be only a fragment of its pathway.

reaction | equation | compartment | EC | gene rule | PMID
ASPK: Aspartate kinase | L-Aspartate + ATP <-> 4-Phospho-L-aspartate + ADP | cytosol | 2.7.2.4 | WP_010532882.1 | -
ASAD: Aspartate-semialdehyde dehydrogenase | L-Aspartate 4-semialdehyde + Nicotinamide adenine dinucleotide phosphate + Phosphate <-> 4-Phospho-L-aspartate + H+ + Nicotinamide adenine dinucleotide phosphate - reduced | cytosol | 1.2.1.11 | WP_010532881.1 | -
HSDy: Homoserine dehydrogenase (NADPH) | L-Homoserine + Nicotinamide adenine dinucleotide phosphate <-> L-Aspartate 4-semialdehyde + H+ + Nicotinamide adenine dinucleotide phosphate - reduced | cytosol | 1.1.1.3 | WP_010534958.1 | -
DHDPS: Dihydrodipicolinate synthase | L-Aspartate 4-semialdehyde + Pyruvate -> 2,3-Dihydrodipicolinate + H+ + 2 H2O | cytosol | - | WP_010534013.1 or WP_010534918.1 | -
DHDPRy: Dihydrodipicolinate reductase (NADPH) | 2,3-Dihydrodipicolinate + H+ + Nicotinamide adenine dinucleotide phosphate - reduced -> Nicotinamide adenine dinucleotide phosphate + 2,3,4,5-Tetrahydrodipicolinate | cytosol | 1.3.1.26 | WP_010534002.1 | -
THDPS: Tetrahydrodipicolinate succinylase | H2O + Succinyl-CoA + 2,3,4,5-Tetrahydrodipicolinate -> Coenzyme A + N-Succinyl-2-L-amino-6-oxoheptanedioate | cytosol | 2.3.1.117 | WP_010534091.1 | -
SDPTA: Succinyldiaminopimelate transaminase | 2-Oxoglutarate + N-Succinyl-LL-2,6-diaminoheptanedioate <-> L-Glutamate + N-Succinyl-2-L-amino-6-oxoheptanedioate | cytosol | 2.6.1.17 | WP_010533016.1 or WP_010534084.1 | -
HSK: Homoserine kinase | ATP + L-Homoserine -> ADP + H+ + O-Phospho-L-homoserine | cytosol | 2.7.1.39 | WP_010534956.1 | -
THRS: Threonine synthase | H2O + O-Phospho-L-homoserine -> Phosphate + L-Threonine | cytosol | 4.2.3.1 | WP_010534957.1 | -
SDPDS: Succinyl-diaminopimelate desuccinylase | H2O + N-Succinyl-LL-2,6-diaminoheptanedioate -> LL-2,6-Diaminoheptanedioate + Succinate | cytosol | 3.5.1.18 | WP_010534094.1 | -
DAPE: Diaminopimelate epimerase | LL-2,6-Diaminoheptanedioate <-> Meso-2,6-Diaminoheptanedioate | cytosol | 5.1.1.7 | WP_010534030.1 | -
DAPDC: Diaminopimelate decarboxylase | Meso-2,6-Diaminoheptanedioate + H+ -> CO2 + L-Lysine | cytosol | 4.1.1.20 | WP_010533564.1 or WP_010534959.1 | -

Genes: WP_010532881.1, WP_010532882.1, WP_010533564.1, WP_010534959.1, WP_010534030.1, WP_010534002.1, WP_010534013.1, WP_010534918.1, WP_010534958.1, WP_010534956.1, WP_010534094.1, WP_010533016.1, WP_010534084.1, WP_010534091.1, WP_010534957.1